Organism: Davidia involucrata
Source: MapMan bin assignment (PLAZA 5.0)

Route (3):
Dinv08036 Dinv12459 Dinv36283

Membrane juxtaposition-dependent route (7):
Dinv16320, Dinv21950, Dinv32118, Dinv41758, Dinv40591, Dinv24604, Dinv04895

Decarboxylase (1):
Dinv21647

MapMan bin: Lipid metabolism > glycerolipid biosynthesis > phosphatidylethanolamine > mitochondrial phosphatidylserine decarboxylation pathway
Identifier: 5.2.4.3
Parent bin: Lipid metabolism > glycerolipid biosynthesis > phosphatidylethanolamine
Child terms with annotated genes: Lipid metabolism > glycerolipid biosynthesis > phosphatidylethanolamine > mitochondrial phosphatidylserine decarboxylation pathway > phosphatidylserine-transfer-dependent route (3); Lipid metabolism > glycerolipid biosynthesis > phosphatidylethanolamine > mitochondrial phosphatidylserine decarboxylation pathway > membrane juxtaposition-dependent route (7); Lipid metabolism > glycerolipid biosynthesis > phosphatidylethanolamine > mitochondrial phosphatidylserine decarboxylation pathway > phosphatidylserine decarboxylase (1)
